One subsystem of EMBL GEMs Cedecea neteri SSMD04, a genome-scale metabolic model of Cedecea neteri SSMD04: 223 reactions and 23 genes (part 2 of 2).
The model file names no subsystems; reactions are grouped by the subsystem or pathway that their identifiers have in BiGG, VMH, KEGG or MetaCyc, so a group may be only a fragment of its pathway.

116. Lysophospholipase L2 (2-acylglycerophosphotidate, n-C16:0), EC 3.1.1.5
   2-hexadecanoyl-sn-glycerol 3-phosphate + H2O → Glycerol 3-phosphate + 2 H+ + Hexadecanoate (n-C16:0)  (cytosol)
   Genes: WP_038483031.1

117. Lysophospholipase L2 (2-acylglycerophosphotidate, n-C16:1)
   2-hexadec-9-enoyl-sn-glycerol 3-phosphate + H2O → Glycerol 3-phosphate + 2 H+ + Hexadecenoate (n-C16:1)  (cytosol)
   Genes: WP_038483031.1

118. Lysophospholipase L2 (2-acylglycerophosphotidate, n-C18:0), EC 3.1.1.5
   2-octadecanoyl-sn-glycerol 3-phosphate + H2O → Glycerol 3-phosphate + 2 H+ + Octadecanoate (n-C18:0)  (cytosol)
   Genes: WP_038483031.1

119. Lysophospholipase L2 (2-acylglycerophosphotidate, n-C18:1)
   2-octadec-11-enoyl-sn-glycerol 3-phosphate + H2O → Glycerol 3-phosphate + 2 H+ + Octadecenoate (n-C18:1)  (cytosol)
   Genes: WP_038483031.1

120. Lysophospholipase L2 (2-acylglycerophosphoethanolamine, n-C12:0)
   2-Acyl-sn-glycero-3-phosphoethanolamine (n-C12:0) + H2O → Dodecanoate (n-C12:0) + Sn-Glycero-3-phosphoethanolamine + H+  (cytosol)
   Genes: WP_038483031.1

121. Glycerophosphodiester phosphodiesterase (Glycerophosphoethanolamine), EC 3.1.4.46
   Sn-Glycero-3-phosphoethanolamine + H2O → Ethanolamine + Glycerol 3-phosphate + H+  (cytosol)
   Genes: WP_038477947.1 or WP_038480944.1

122. Lysophospholipase L2 (2-acylglycerophosphoethanolamine, n-C14:0)
   2-Acyl-sn-glycero-3-phosphoethanolamine (n-C14:0) + H2O → Sn-Glycero-3-phosphoethanolamine + H+ + Tetradecanoate (n-C14:0)  (cytosol)
   Genes: WP_038483031.1

123. Lysophospholipase L2 (2-acylglycerophosphoethanolamine, n-C14:1)
   2-Acyl-sn-glycero-3-phosphoethanolamine (n-C14:1) + H2O → Sn-Glycero-3-phosphoethanolamine + H+ + Tetradecenoate (n-C14:1)  (cytosol)
   Genes: WP_038483031.1

124. Lysophospholipase L2 (2-acylglycerophosphoethanolamine, n-C16:0), EC 3.1.1.5
   2-Acyl-sn-glycero-3-phosphoethanolamine (n-C16:0) + H2O → Sn-Glycero-3-phosphoethanolamine + H+ + Hexadecanoate (n-C16:0)  (cytosol)
   Genes: WP_038483031.1

125. Lysophospholipase L2 (2-acylglycerophosphoethanolamine, n-C16:1)
   2-Acyl-sn-glycero-3-phosphoethanolamine (n-C16:1) + H2O → Sn-Glycero-3-phosphoethanolamine + H+ + Hexadecenoate (n-C16:1)  (cytosol)
   Genes: WP_038483031.1

126. Lysophospholipase L2 (2-acylglycerophosphoethanolamine, n-C18:0), EC 3.1.1.5
   2-Acyl-sn-glycero-3-phosphoethanolamine (n-C18:0) + H2O → Sn-Glycero-3-phosphoethanolamine + H+ + Octadecanoate (n-C18:0)  (cytosol)
   Genes: WP_038483031.1

127. Lysophospholipase L2 (2-acylglycerophosphoethanolamine, n-C18:1)
   2-Acyl-sn-glycero-3-phosphoethanolamine (n-C18:1) + H2O → Sn-Glycero-3-phosphoethanolamine + H+ + Octadecenoate (n-C18:1)  (cytosol)
   Genes: WP_038483031.1

128. Lysophospholipase L2 (2-acylglycerophosphoglycerol, n-C12:0)
   2-Acyl-sn-glycero-3-phosphoglycerol (n-C12:0) + H2O → Dodecanoate (n-C12:0) + Glycerophosphoglycerol + H+  (cytosol)
   Genes: WP_038483031.1

129. Glycerophosphodiester phosphodiesterase (Glycerophosphoglycerol), EC 3.1.4.46
   Glycerophosphoglycerol + H2O → Glycerol + Glycerol 3-phosphate + H+  (cytosol)
   Genes: WP_038477947.1 or WP_038480944.1

130. Lysophospholipase L2 (2-acylglycerophosphoglycerol, n-C14:0)
   2-Acyl-sn-glycero-3-phosphoglycerol (n-C14:0) + H2O → Glycerophosphoglycerol + H+ + Tetradecanoate (n-C14:0)  (cytosol)
   Genes: WP_038483031.1

131. Lysophospholipase L2 (2-acylglycerophosphoglycerol, n-C14:1)
   2-Acyl-sn-glycero-3-phosphoglycerol (n-C14:1) + H2O → Glycerophosphoglycerol + H+ + Tetradecenoate (n-C14:1)  (cytosol)
   Genes: WP_038483031.1

132. Lysophospholipase L2 (2-acylglycerophosphoglycerol, n-C16:0)
   2-Acyl-sn-glycero-3-phosphoglycerol (n-C16:0) + H2O → Glycerophosphoglycerol + H+ + Hexadecanoate (n-C16:0)  (cytosol)
   Genes: WP_038483031.1

133. Lysophospholipase L2 (2-acylglycerophosphoglycerol, n-C16:1)
   2-Acyl-sn-glycero-3-phosphoglycerol (n-C16:1) + H2O → Glycerophosphoglycerol + H+ + Hexadecenoate (n-C16:1)  (cytosol)
   Genes: WP_038483031.1

134. Lysophospholipase L2 (2-acylglycerophosphoglycerol, n-C18:0)
   2-Acyl-sn-glycero-3-phosphoglycerol (n-C18:0) + H2O → Glycerophosphoglycerol + H+ + Octadecanoate (n-C18:0)  (cytosol)
   Genes: WP_038483031.1

135. Lysophospholipase L2 (2-acylglycerophosphoglycerol, n-C18:1)
   2-Acyl-sn-glycero-3-phosphoglycerol (n-C18:1) + H2O → Glycerophosphoglycerol + H+ + Octadecenoate (n-C18:1)  (cytosol)
   Genes: WP_038483031.1

136. Phosphatidylglycerol phosphate phosphatase (periplasm, n-C14:0), EC 3.1.3.27
   H2O + Phosphatidylglycerophosphate (didodecanoyl, n-C12:0) → Phosphatidylglycerol (didodecanoyl, n-C12:0) + Phosphate  (periplasm)
   Genes: WP_038471928.1

137. Cardiolipin synthase (periplasmic, n-C12:0)
   2 Phosphatidylglycerol (didodecanoyl, n-C12:0) ⇌ Cardiolipin (tetradodecanoyl, n-C12:0) + Glycerol  (periplasm)
   Genes: WP_038482505.1 or WP_081948225.1

138. Cardiolipin hydrolase (periplasm, n-C12:0)
   Cardiolipin (tetradodecanoyl, n-C12:0) + H2O → H+ + 1,2-didodecanoyl-sn-glycerol 3-phosphate + Phosphatidylglycerol (didodecanoyl, n-C12:0)  (periplasm)

139. Phospholipase A1 (phosphatidate, n-C12:0) (periplasm), EC 3.1.1.32
   H2O + 1,2-didodecanoyl-sn-glycerol 3-phosphate → 2-dodecanoyl-sn-glycerol 3-phosphate + Dodecanoate (n-C12:0)  (periplasm)
   Genes: WP_071843014.1

140. Phospholipase A2 (phosphatidate, n-C12:0) (periplasm), EC 3.1.1.4
   H2O + 1,2-didodecanoyl-sn-glycerol 3-phosphate → 1-dodecanoyl-sn-glycerol 3-phosphate + Dodecanoate (n-C12:0) + H+  (periplasm)
   Genes: WP_071843014.1

141. Lysophospholipase L1 (2-acylglycerophosphotidate, n-C12:0) (periplasm), EC 3.1.1.5
   1-dodecanoyl-sn-glycerol 3-phosphate + H2O → Dodecanoate (n-C12:0) + Glycerol 3-phosphate + H+  (periplasm)
   Genes: WP_038483278.1

142. Phospholipase A1 (phosphatidylglycerol, n-C12:0) (periplasm)
   H2O + Phosphatidylglycerol (didodecanoyl, n-C12:0) → 2-Acyl-sn-glycero-3-phosphoglycerol (n-C12:0) + Dodecanoate (n-C12:0) + H+  (periplasm)
   Genes: WP_071843014.1

143. Phospholipase A2 (phosphatidylglycerol, n-C12:0) (periplasm)
   H2O + Phosphatidylglycerol (didodecanoyl, n-C12:0) → 1-Acyl-sn-glycero-3-phosphoglycerol (n-C12:0) + Dodecanoate (n-C12:0) + H+  (periplasm)
   Genes: WP_071843014.1

144. Lysophospholipase L1 (2-acylglycerophosphoglycerol, n-C12:0) (periplasm)
   1-Acyl-sn-glycero-3-phosphoglycerol (n-C12:0) + H2O → Dodecanoate (n-C12:0) + Glycerophosphoglycerol + H+  (periplasm)
   Genes: WP_038483278.1

145. Glycerophosphodiester phosphodiesterase (Glycerophosphoglycerol), EC 3.1.4.46
   Glycerophosphoglycerol + H2O → Glycerol + Glycerol 3-phosphate + H+  (periplasm)
   Genes: WP_038480944.1

146. Cardiolipin synthase (periplasmic, n-C14:0)
   2 Phosphatidylglycerol (ditetradecanoyl, n-C14:0) ⇌ Cardiolipin (tetratetradecanoyl, n-C14:0) + Glycerol  (periplasm)
   Genes: WP_038482505.1 or WP_081948225.1

147. Cardiolipin hydrolase (periplasm, n-C14:0)
   Cardiolipin (tetratetradecanoyl, n-C14:0) + H2O → H+ + 1,2-ditetradecanoyl-sn-glycerol 3-phosphate + Phosphatidylglycerol (ditetradecanoyl, n-C14:0)  (periplasm)

148. Phospholipase A1 (phosphatidate, n-C14:0) (periplasm), EC 3.1.1.32
   H2O + 1,2-ditetradecanoyl-sn-glycerol 3-phosphate → 2-tetradecanoyl-sn-glycerol 3-phosphate + Tetradecanoate (n-C14:0)  (periplasm)
   Genes: WP_071843014.1

149. Phospholipase A2 (phosphatidate, n-C14:0) (periplasm), EC 3.1.1.4
   H2O + 1,2-ditetradecanoyl-sn-glycerol 3-phosphate → 1-tetradecanoyl-sn-glycerol 3-phosphate + H+ + Tetradecanoate (n-C14:0)  (periplasm)
   Genes: WP_071843014.1

150. Lysophospholipase L1 (2-acylglycerophosphotidate, n-C14:0) (periplasm), EC 3.1.1.5
   1-tetradecanoyl-sn-glycerol 3-phosphate + H2O → Glycerol 3-phosphate + H+ + Tetradecanoate (n-C14:0)  (periplasm)
   Genes: WP_038483278.1

151. Phospholipase A1 (phosphatidylglycerol, n-C14:0) (periplasm)
   H2O + Phosphatidylglycerol (ditetradecanoyl, n-C14:0) → 2-Acyl-sn-glycero-3-phosphoglycerol (n-C14:0) + H+ + Tetradecanoate (n-C14:0)  (periplasm)
   Genes: WP_071843014.1

152. Phospholipase A2 (phosphatidylglycerol, n-C14:0) (periplasm)
   H2O + Phosphatidylglycerol (ditetradecanoyl, n-C14:0) → 1-Acyl-sn-glycero-3-phosphoglycerol (n-C14:0) + H+ + Tetradecanoate (n-C14:0)  (periplasm)
   Genes: WP_071843014.1

153. Lysophospholipase L1 (2-acylglycerophosphoglycerol, n-C14:0) (periplasm)
   1-Acyl-sn-glycero-3-phosphoglycerol (n-C14:0) + H2O → Glycerophosphoglycerol + H+ + Tetradecanoate (n-C14:0)  (periplasm)
   Genes: WP_038483278.1

154. Cardiolipin synthase (periplasmic, n-C14:1)
   2 Phosphatidylglycerol (ditetradec-7-enoyl, n-C14:1) ⇌ Cardiolipin (tetratetradec-7-enoyl, n-C14:1) + Glycerol  (periplasm)
   Genes: WP_038482505.1 or WP_081948225.1

155. Cardiolipin hydrolase (periplasm, n-C14:1)
   Cardiolipin (tetratetradec-7-enoyl, n-C14:1) + H2O → H+ + 1,2-ditetradec-7-enoyl-sn-glycerol 3-phosphate + Phosphatidylglycerol (ditetradec-7-enoyl, n-C14:1)  (periplasm)

156. Phospholipase A1 (phosphatidate, n-C14:1) (periplasm), EC 3.1.1.32
   H2O + 1,2-ditetradec-7-enoyl-sn-glycerol 3-phosphate → 2-tetradec-7-enoyl-sn-glycerol 3-phosphate + Tetradecenoate (n-C14:1)  (periplasm)
   Genes: WP_071843014.1

157. Phospholipase A2 (phosphatidate, n-C14:1) (periplasm), EC 3.1.1.4
   H2O + 1,2-ditetradec-7-enoyl-sn-glycerol 3-phosphate → 1-tetradec-7-enoyl-sn-glycerol 3-phosphate + H+ + Tetradecenoate (n-C14:1)  (periplasm)
   Genes: WP_071843014.1

158. Lysophospholipase L1 (2-acylglycerophosphotidate, n-C14:1) (periplasm), EC 3.1.1.5
   1-tetradec-7-enoyl-sn-glycerol 3-phosphate + H2O → Glycerol 3-phosphate + H+ + Tetradecenoate (n-C14:1)  (periplasm)
   Genes: WP_038483278.1

159. Phospholipase A1 (phosphatidylglycerol, n-C14:1) (periplasm)
   H2O + Phosphatidylglycerol (ditetradec-7-enoyl, n-C14:1) → 2-Acyl-sn-glycero-3-phosphoglycerol (n-C14:1) + H+ + Tetradecenoate (n-C14:1)  (periplasm)
   Genes: WP_071843014.1

160. Phospholipase A2 (phosphatidylglycerol, n-C14:1) (periplasm)
   H2O + Phosphatidylglycerol (ditetradec-7-enoyl, n-C14:1) → 1-Acyl-sn-glycero-3-phosphoglycerol (n-C14:1) + H+ + Tetradecenoate (n-C14:1)  (periplasm)
   Genes: WP_071843014.1

161. Lysophospholipase L1 (2-acylglycerophosphoglycerol, n-C14:1) (periplasm)
   1-Acyl-sn-glycero-3-phosphoglycerol (n-C14:1) + H2O → Glycerophosphoglycerol + H+ + Tetradecenoate (n-C14:1)  (periplasm)
   Genes: WP_038483278.1

162. Cardiolipin synthase (periplasmic, n-C16:0)
   2 Phosphatidylglycerol (dihexadecanoyl, n-C16:0) ⇌ Cardiolipin (tetrahexadecanoyl, n-C16:0) + Glycerol  (periplasm)
   Genes: WP_038482505.1 or WP_081948225.1

163. Cardiolipin hydrolase (periplasm, n-C16:0)
   Cardiolipin (tetrahexadecanoyl, n-C16:0) + H2O → H+ + 1,2-dihexadecanoyl-sn-glycerol 3-phosphate + Phosphatidylglycerol (dihexadecanoyl, n-C16:0)  (periplasm)

164. Phospholipase A1 (phosphatidate, n-C16:0) (periplasm), EC 3.1.1.32
   H2O + 1,2-dihexadecanoyl-sn-glycerol 3-phosphate → 2-hexadecanoyl-sn-glycerol 3-phosphate + Hexadecanoate (n-C16:0)  (periplasm)
   Genes: WP_071843014.1

165. Phospholipase A2 (phosphatidate, n-C16:0) (periplasm), EC 3.1.1.4
   H2O + 1,2-dihexadecanoyl-sn-glycerol 3-phosphate → 1-hexadecanoyl-sn-glycerol 3-phosphate + H+ + Hexadecanoate (n-C16:0)  (periplasm)
   Genes: WP_071843014.1

166. Lysophospholipase L1 (2-acylglycerophosphotidate, n-C16:0) (periplasm), EC 3.1.1.5
   1-hexadecanoyl-sn-glycerol 3-phosphate + H2O → Glycerol 3-phosphate + H+ + Hexadecanoate (n-C16:0)  (periplasm)
   Genes: WP_038483278.1

167. Phospholipase A1 (phosphatidylglycerol, n-C16:0) (periplasm)
   H2O + Phosphatidylglycerol (dihexadecanoyl, n-C16:0) → 2-Acyl-sn-glycero-3-phosphoglycerol (n-C16:0) + H+ + Hexadecanoate (n-C16:0)  (periplasm)
   Genes: WP_071843014.1

168. Phospholipase A2 (phosphatidylglycerol, n-C16:0) (periplasm)
   H2O + Phosphatidylglycerol (dihexadecanoyl, n-C16:0) → 1-Acyl-sn-glycero-3-phosphoglycerol (n-C16:0) + H+ + Hexadecanoate (n-C16:0)  (periplasm)
   Genes: WP_071843014.1

169. Lysophospholipase L1 (2-acylglycerophosphoglycerol, n-C16:0) (periplasm)
   1-Acyl-sn-glycero-3-phosphoglycerol (n-C16:0) + H2O → Glycerophosphoglycerol + H+ + Hexadecanoate (n-C16:0)  (periplasm)
   Genes: WP_038483278.1

170. Cardiolipin synthase (periplasmic, n-C16:1)
   2 Phosphatidylglycerol (dihexadec-9-enoyl, n-C16:1) ⇌ Cardiolipin (tetrahexadec-9-enoyl, n-C16:1) + Glycerol  (periplasm)
   Genes: WP_038482505.1 or WP_081948225.1

171. Cardiolipin hydrolase (periplasm, n-C16:1)
   Cardiolipin (tetrahexadec-9-enoyl, n-C16:1) + H2O → H+ + 1,2-dihexadec-9-enoyl-sn-glycerol 3-phosphate + Phosphatidylglycerol (dihexadec-9-enoyl, n-C16:1)  (periplasm)

172. Phosphatidate phosphatase (periplasmic, n-C16:1)
   H2O + 1,2-dihexadec-9-enoyl-sn-glycerol 3-phosphate → 1,2-Diacyl-sn-glycerol (dihexadec-9-enoyl, n-C16:1) + Phosphate  (periplasm)
   Genes: WP_038471928.1

173. Phospholipase A1 (phosphatidate, n-C16:1) (periplasm)
   H2O + 1,2-dihexadec-9-enoyl-sn-glycerol 3-phosphate → 2-hexadec-9-enoyl-sn-glycerol 3-phosphate + Hexadecenoate (n-C16:1)  (periplasm)
   Genes: WP_071843014.1

174. Phospholipase A2 (phosphatidate, n-C16:1) (periplasm)
   H2O + 1,2-dihexadec-9-enoyl-sn-glycerol 3-phosphate → 1-hexadec-9-enoyl-sn-glycerol 3-phosphate + H+ + Hexadecenoate (n-C16:1)  (periplasm)
   Genes: WP_071843014.1

175. Lysophospholipase L1 (2-acylglycerophosphotidate, n-C16:1) (periplasm)
   1-hexadec-9-enoyl-sn-glycerol 3-phosphate + H2O → Glycerol 3-phosphate + H+ + Hexadecenoate (n-C16:1)  (periplasm)
   Genes: WP_038483278.1

176. Phospholipase A1 (phosphatidylglycerol, n-C16:1) (periplasm)
   H2O + Phosphatidylglycerol (dihexadec-9-enoyl, n-C16:1) → 2-Acyl-sn-glycero-3-phosphoglycerol (n-C16:1) + H+ + Hexadecenoate (n-C16:1)  (periplasm)
   Genes: WP_071843014.1

177. Phospholipase A2 (phosphatidylglycerol, n-C16:1) (periplasm)
   H2O + Phosphatidylglycerol (dihexadec-9-enoyl, n-C16:1) → 1-Acyl-sn-glycero-3-phosphoglycerol (n-C16:1) + H+ + Hexadecenoate (n-C16:1)  (periplasm)
   Genes: WP_071843014.1

178. Lysophospholipase L1 (2-acylglycerophosphoglycerol, n-C16:1) (periplasm)
   1-Acyl-sn-glycero-3-phosphoglycerol (n-C16:1) + H2O → Glycerophosphoglycerol + H+ + Hexadecenoate (n-C16:1)  (periplasm)
   Genes: WP_038483278.1

179. Cardiolipin synthase (periplasmic, n-C18:0)
   2 Phosphatidylglycerol (dioctadecanoyl, n-C18:0) ⇌ Cardiolipin (tetraoctadecanoyl, n-C18:0) + Glycerol  (periplasm)
   Genes: WP_038482505.1 or WP_081948225.1

180. Cardiolipin hydrolase (periplasm, n-C18:0)
   Cardiolipin (tetraoctadecanoyl, n-C18:0) + H2O → H+ + 1,2-dioctadecanoyl-sn-glycerol 3-phosphate + Phosphatidylglycerol (dioctadecanoyl, n-C18:0)  (periplasm)

181. Phospholipase A1 (phosphatidate, n-C18:0) (periplasm), EC 3.1.1.32
   H2O + 1,2-dioctadecanoyl-sn-glycerol 3-phosphate → 2-octadecanoyl-sn-glycerol 3-phosphate + Octadecanoate (n-C18:0)  (periplasm)
   Genes: WP_071843014.1

182. Phospholipase A2 (phosphatidate, n-C18:0) (periplasm), EC 3.1.1.4
   H2O + 1,2-dioctadecanoyl-sn-glycerol 3-phosphate → 1-octadecanoyl-sn-glycerol 3-phosphate + H+ + Octadecanoate (n-C18:0)  (periplasm)
   Genes: WP_071843014.1

183. Lysophospholipase L1 (2-acylglycerophosphotidate, n-C18:0) (periplasm), EC 3.1.1.5
   1-octadecanoyl-sn-glycerol 3-phosphate + H2O → Glycerol 3-phosphate + H+ + Octadecanoate (n-C18:0)  (periplasm)
   Genes: WP_038483278.1

184. Phospholipase A1 (phosphatidylglycerol, n-C18:0) (periplasm)
   H2O + Phosphatidylglycerol (dioctadecanoyl, n-C18:0) → 2-Acyl-sn-glycero-3-phosphoglycerol (n-C18:0) + H+ + Octadecanoate (n-C18:0)  (periplasm)
   Genes: WP_071843014.1

185. Phospholipase A2 (phosphatidylglycerol, n-C18:0) (periplasm)
   H2O + Phosphatidylglycerol (dioctadecanoyl, n-C18:0) → 1-Acyl-sn-glycero-3-phosphoglycerol (n-C18:0) + H+ + Octadecanoate (n-C18:0)  (periplasm)
   Genes: WP_071843014.1

186. Lysophospholipase L1 (2-acylglycerophosphoglycerol, n-C18:0) (periplasm)
   1-Acyl-sn-glycero-3-phosphoglycerol (n-C18:0) + H2O → Glycerophosphoglycerol + H+ + Octadecanoate (n-C18:0)  (periplasm)
   Genes: WP_038483278.1

187. Cardiolipin synthase (periplasmic, n-C18:1)
   2 Phosphatidylglycerol (dioctadec-11-enoyl, n-C18:1) ⇌ Cardiolipin (tetraoctadec-11-enoyl, n-C18:1) + Glycerol  (periplasm)
   Genes: WP_038482505.1 or WP_081948225.1

188. Cardiolipin hydrolase (periplasm, n-C18:1)
   Cardiolipin (tetraoctadec-11-enoyl, n-C18:1) + H2O → H+ + 1,2-dioctadec-11-enoyl-sn-glycerol 3-phosphate + Phosphatidylglycerol (dioctadec-11-enoyl, n-C18:1)  (periplasm)

189. Phosphatidate phosphatase (periplasmic, n-C18:1)
   H2O + 1,2-dioctadec-11-enoyl-sn-glycerol 3-phosphate → 1,2-Diacyl-sn-glycerol (dioctadec-11-enoyl, n-C18:1) + Phosphate  (periplasm)
   Genes: WP_038471928.1

190. Phospholipase A1 (phosphatidate, n-C18:1) (periplasm)
   H2O + 1,2-dioctadec-11-enoyl-sn-glycerol 3-phosphate → 2-octadec-11-enoyl-sn-glycerol 3-phosphate + Octadecenoate (n-C18:1)  (periplasm)
   Genes: WP_071843014.1

191. Phospholipase A2 (phosphatidate, n-C18:1) (periplasm)
   H2O + 1,2-dioctadec-11-enoyl-sn-glycerol 3-phosphate → 1-octadec-11-enoyl-sn-glycerol 3-phosphate + H+ + Octadecenoate (n-C18:1)  (periplasm)
   Genes: WP_071843014.1

192. Lysophospholipase L1 (2-acylglycerophosphotidate, n-C18:1) (periplasm)
   1-octadec-11-enoyl-sn-glycerol 3-phosphate + H2O → Glycerol 3-phosphate + H+ + Octadecenoate (n-C18:1)  (periplasm)
   Genes: WP_038483278.1

193. Phospholipase A1 (phosphatidylglycerol, n-C18:1) (periplasm)
   H2O + Phosphatidylglycerol (dioctadec-11-enoyl, n-C18:1) → 2-Acyl-sn-glycero-3-phosphoglycerol (n-C18:1) + H+ + Octadecenoate (n-C18:1)  (periplasm)
   Genes: WP_071843014.1

194. Phospholipase A2 (phosphatidylglycerol, n-C18:1) (periplasm)
   H2O + Phosphatidylglycerol (dioctadec-11-enoyl, n-C18:1) → 1-Acyl-sn-glycero-3-phosphoglycerol (n-C18:1) + H+ + Octadecenoate (n-C18:1)  (periplasm)
   Genes: WP_071843014.1

195. Lysophospholipase L1 (2-acylglycerophosphoglycerol, n-C18:1) (periplasm)
   1-Acyl-sn-glycero-3-phosphoglycerol (n-C18:1) + H2O → Glycerophosphoglycerol + H+ + Octadecenoate (n-C18:1)  (periplasm)
   Genes: WP_038483278.1

196. Phosphatidylglycerol phosphate phosphatase (periplasm, n-C14:0)
   H2O + Phosphatidylglycerophosphate (ditetradecanoyl, n-C14:0) → Phosphatidylglycerol (ditetradecanoyl, n-C14:0) + Phosphate  (periplasm)
   Genes: WP_038471928.1

197. Phosphatidylglycerol phosphate phosphatase (periplasm, n-C14:1)
   H2O + Phosphatidylglycerophosphate (ditetradec-7-enoyl, n-C14:1) → Phosphatidylglycerol (ditetradec-7-enoyl, n-C14:1) + Phosphate  (periplasm)
   Genes: WP_038471928.1

198. Phosphatidylglycerol phosphate phosphatase (periplasm, n-C16:0), EC 3.1.3.27
   H2O + Phosphatidylglycerophosphate (dihexadecanoyl, n-C16:0) → Phosphatidylglycerol (dihexadecanoyl, n-C16:0) + Phosphate  (periplasm)
   Genes: WP_038471928.1

199. Phosphatidylglycerol phosphate phosphatase (periplasm, n-C16:1), EC 3.1.3.27
   H2O + Phosphatidylglycerophosphate (dihexadec-9-enoyl, n-C16:1) → Phosphatidylglycerol (dihexadec-9-enoyl, n-C16:1) + Phosphate  (periplasm)
   Genes: WP_038471928.1

200. Phosphatidylglycerol phosphate phosphatase (periplasm, n-C18:0), EC 3.1.3.27
   H2O + Phosphatidylglycerophosphate (dioctadecanoyl, n-C18:0) → Phosphatidylglycerol (dioctadecanoyl, n-C18:0) + Phosphate  (periplasm)
   Genes: WP_038471928.1

201. Phosphatidylglycerol phosphate phosphatase (periplasm, n-C18:1), EC 3.1.3.27
   H2O + Phosphatidylglycerophosphate (dioctadec-11-enoyl, n-C18:1) → Phosphatidylglycerol (dioctadec-11-enoyl, n-C18:1) + Phosphate  (periplasm)
   Genes: WP_038471928.1

202. Phospholipase A1 (phosphatidylethanolamine, n-C12:0) (periplasm)
   H2O + Phosphatidylethanolamine (didodecanoyl, n-C12:0) → 2-Acyl-sn-glycero-3-phosphoethanolamine (n-C12:0) + Dodecanoate (n-C12:0) + H+  (periplasm)
   Genes: WP_071843014.1

203. Phospholipase A1 (phosphatidylethanolamine, n-C14:0) (periplasm)
   H2O + Phosphatidylethanolamine (ditetradecanoyl, n-C14:0) → 2-Acyl-sn-glycero-3-phosphoethanolamine (n-C14:0) + H+ + Tetradecanoate (n-C14:0)  (periplasm)
   Genes: WP_071843014.1

204. Phospholipase A1 (phosphatidylethanolamine, n-C14:1) (periplasm)
   H2O + Phosphatidylethanolamine (ditetradec-7-enoyl, n-C14:1) → 2-Acyl-sn-glycero-3-phosphoethanolamine (n-C14:1) + H+ + Tetradecenoate (n-C14:1)  (periplasm)
   Genes: WP_071843014.1

205. Phospholipase A1 (phosphatidylethanolamine, n-C16:0) (periplasm), EC 3.1.1.32
   H2O + Phosphatidylethanolamine (dihexadecanoyl, n-C16:0) → 2-Acyl-sn-glycero-3-phosphoethanolamine (n-C16:0) + H+ + Hexadecanoate (n-C16:0)  (periplasm)
   Genes: WP_071843014.1

206. Phospholipase A1 (phosphatidylethanolamine, n-C16:1) (periplasm)
   H2O + Phosphatidylethanolamine (dihexadec-9enoyl, n-C16:1) → 2-Acyl-sn-glycero-3-phosphoethanolamine (n-C16:1) + H+ + Hexadecenoate (n-C16:1)  (periplasm)
   Genes: WP_071843014.1

207. Phospholipase A1 (phosphatidylethanolamine, n-C18:0) (periplasm), EC 3.1.1.32
   H2O + Phosphatidylethanolamine (dioctadecanoyl, n-C18:0) → 2-Acyl-sn-glycero-3-phosphoethanolamine (n-C18:0) + H+ + Octadecanoate (n-C18:0)  (periplasm)
   Genes: WP_071843014.1

208. Phospholipase A1 (phosphatidylethanolamine, n-C18:1) (periplasm)
   H2O + Phosphatidylethanolamine (dioctadec-11-enoyl, n-C18:1) → 2-Acyl-sn-glycero-3-phosphoethanolamine (n-C18:1) + H+ + Octadecenoate (n-C18:1)  (periplasm)
   Genes: WP_071843014.1

209. Phospholipase A2 (phosphatidylethanolamine, n-C12:0) (periplasm)
   H2O + Phosphatidylethanolamine (didodecanoyl, n-C12:0) → 1-Acyl-sn-glycero-3-phosphoethanolamine (n-C12:0) + Dodecanoate (n-C12:0) + H+  (periplasm)
   Genes: WP_071843014.1

210. Lysophospholipase L1 (2-acylglycerophosphoethanolamine, n-C12:0) (periplasm)
   1-Acyl-sn-glycero-3-phosphoethanolamine (n-C12:0) + H2O → Dodecanoate (n-C12:0) + Sn-Glycero-3-phosphoethanolamine + H+  (periplasm)
   Genes: WP_038483278.1

211. Glycerophosphodiester phosphodiesterase (Glycerophosphoethanolamine), EC 3.1.4.46
   Sn-Glycero-3-phosphoethanolamine + H2O → Ethanolamine + Glycerol 3-phosphate + H+  (periplasm)
   Genes: WP_038480944.1

212. Phospholipase A2 (phosphatidylethanolamine, n-C14:0) (periplasm)
   H2O + Phosphatidylethanolamine (ditetradecanoyl, n-C14:0) → 1-Acyl-sn-glycero-3-phosphoethanolamine (n-C14:0) + H+ + Tetradecanoate (n-C14:0)  (periplasm)
   Genes: WP_071843014.1

213. Lysophospholipase L1 (2-acylglycerophosphoethanolamine, n-C14:0) (periplasm)
   1-Acyl-sn-glycero-3-phosphoethanolamine (n-C14:0) + H2O → Sn-Glycero-3-phosphoethanolamine + H+ + Tetradecanoate (n-C14:0)  (periplasm)
   Genes: WP_038483278.1

214. Phospholipase A2 (phosphatidylethanolamine, n-C14:1) (periplasm)
   H2O + Phosphatidylethanolamine (ditetradec-7-enoyl, n-C14:1) → 1-Acyl-sn-glycero-3-phosphoethanolamine (n-C14:1) + H+ + Tetradecenoate (n-C14:1)  (periplasm)
   Genes: WP_071843014.1

215. Lysophospholipase L1 (2-acylglycerophosphoethanolamine, n-C14:1) (periplasm)
   1-Acyl-sn-glycero-3-phosphoethanolamine (n-C14:1) + H2O → Sn-Glycero-3-phosphoethanolamine + H+ + Tetradecenoate (n-C14:1)  (periplasm)
   Genes: WP_038483278.1

216. Phospholipase A2 (phosphatidylethanolamine, n-C16:0) (periplasm)
   H2O + Phosphatidylethanolamine (dihexadecanoyl, n-C16:0) → 1-Acyl-sn-glycero-3-phosphoethanolamine (n-C16:0) + H+ + Hexadecanoate (n-C16:0)  (periplasm)
   Genes: WP_071843014.1

217. Lysophospholipase L1 (2-acylglycerophosphoethanolamine, n-C16:0) (periplasm)
   1-Acyl-sn-glycero-3-phosphoethanolamine (n-C16:0) + H2O → Sn-Glycero-3-phosphoethanolamine + H+ + Hexadecanoate (n-C16:0)  (periplasm)
   Genes: WP_038483278.1

218. Phospholipase A2 (phosphatidylethanolamine, n-C16:1) (periplasm)
   H2O + Phosphatidylethanolamine (dihexadec-9enoyl, n-C16:1) → 1-Acyl-sn-glycero-3-phosphoethanolamine (n-C16:1) + H+ + Hexadecenoate (n-C16:1)  (periplasm)
   Genes: WP_071843014.1

219. Lysophospholipase L1 (2-acylglycerophosphoethanolamine, n-C16:1) (periplasm)
   1-Acyl-sn-glycero-3-phosphoethanolamine (n-C16:1) + H2O → Sn-Glycero-3-phosphoethanolamine + H+ + Hexadecenoate (n-C16:1)  (periplasm)
   Genes: WP_038483278.1

220. Phospholipase A2 (phosphatidylethanolamine, n-C18:0) (periplasm)
   H2O + Phosphatidylethanolamine (dioctadecanoyl, n-C18:0) → 1-Acyl-sn-glycero-3-phosphoethanolamine (n-C18:0) + H+ + Octadecanoate (n-C18:0)  (periplasm)
   Genes: WP_071843014.1

221. Lysophospholipase L1 (2-acylglycerophosphoethanolamine, n-C18:0) (periplasm)
   1-Acyl-sn-glycero-3-phosphoethanolamine (n-C18:0) + H2O → Sn-Glycero-3-phosphoethanolamine + H+ + Octadecanoate (n-C18:0)  (periplasm)
   Genes: WP_038483278.1

222. Phospholipase A2 (phosphatidylethanolamine, n-C18:1) (periplasm)
   H2O + Phosphatidylethanolamine (dioctadec-11-enoyl, n-C18:1) → 1-Acyl-sn-glycero-3-phosphoethanolamine (n-C18:1) + H+ + Octadecenoate (n-C18:1)  (periplasm)
   Genes: WP_071843014.1

223. Lysophospholipase L1 (2-acylglycerophosphoethanolamine, n-C18:1) (periplasm)
   1-Acyl-sn-glycero-3-phosphoethanolamine (n-C18:1) + H2O → Sn-Glycero-3-phosphoethanolamine + H+ + Octadecenoate (n-C18:1)  (periplasm)
   Genes: WP_038483278.1

Subsystem: Glycerophospholipid metabolism